Protein biosynthesis > ribosome biogenesis > small ribosomal subunit (SSU) > SSU processome > pre-40S ribosomal subunit nuclear assembly > UtpB module > assembly factor (UTP12)
Coffea canephora, MapMan bin assignment (PLAZA 5.0)

Identifier: 17.1.3.2.1.3.3
Parent bin: Protein biosynthesis > ribosome biogenesis > small ribosomal subunit (SSU) > SSU processome > pre-40S ribosomal subunit nuclear assembly > UtpB module

Genes assigned to this bin (1):
- Cc06_g04580
